MapMan bin: Co-factor and vitamine metabolism
Species: Eucalyptus grandis
Database: MapMan bin assignment (MapMan 3, Phytozome 201)
Identifier: 18.1006
Parent bin: Co-factor and vitamine metabolism

Genes assigned to this bin (1):
- nadph
